L-threonine biosynthesis in Microbacterium lemovicicum

Class: Amino-acid biosynthesis. Proteins placed by automatic annotation (unreviewed entries).

Sub-pathway: L-threonine from L-aspartate
Step 1 of 5: aspartate kinase (EC 2.7.2.4). Genes: ask (CVS47_02353, A0A3Q9J1C1)
  L-aspartate + ATP = 4-phospho-L-aspartate + ADP [RHEA:23776]
Step 2 of 5: aspartate-semialdehyde dehydrogenase (EC 1.2.1.11). Genes: asd (CVS47_02350, A0A3S9WCC8)
  L-aspartate 4-semialdehyde + phosphate + NADP(+) = 4-phospho-L-aspartate + NADPH + H(+) [RHEA:24284]
Step 3 of 5: homoserine dehydrogenase (EC 1.1.1.3). Genes: hom (CVS47_00929, A0A3S9W8A1)
  L-homoserine + NAD(+) = L-aspartate 4-semialdehyde + NADH + H(+) [RHEA:15757]
  L-homoserine + NADP(+) = L-aspartate 4-semialdehyde + NADPH + H(+) [RHEA:15761]
Step 4 of 5: homoserine kinase (EC 2.7.1.39). Genes: thrB (CVS47_00931, A0A3S9W8B4)
  L-homoserine + ATP = O-phospho-L-homoserine + ADP + H(+) [RHEA:13985]
Step 5 of 5: threonine synthase (EC 4.2.3.1). Genes: thrC (CVS47_00930, A0A3Q9IZZ6)
  O-phospho-L-homoserine + H2O = L-threonine + phosphate [RHEA:10840]
